# Photosynthesis > calvin cycle > ribose 5-phosphate isomerase

Organism: Oryza sativa ssp. indica
Source: MapMan bin assignment (PLAZA 5.0)

Genes assigned to this bin (1):
- OsR498G0713620600.01

Identifier: 1.2.9
Parent bin: Photosynthesis > calvin cycle
